Integration of energy metabolism

Organism: Mus musculus
Source: Reactome R-MMU-163685; GO: regulation of generation of precursor metabolites and energy (GO:0043467)

Inferred computationally, by protein orthology, from the curated human pathway; names of forms and residue numbers follow that pathway's proteins.

Evidence (PubMed): 12721358, 12684532, 12626323, 15509864

Parent pathway: Metabolism
Sub-pathways:
- Glucagon signaling in metabolic regulation
- Insulin effects increased synthesis of Xylulose-5-Phosphate
- AMPK inhibits chREBP transcriptional activation activity
- Regulation of insulin secretion

Members (sub-pathways included) (80): 1133, 1135, 7386, 7387, 7638, 9724, Abcc8, Acsl3, Acsl4, Adcy5, Adcy6, Adipoq, Adipor1, Adipor2, Adra2a, Adra2c, Cacna1a, Cacna1c, Cacna1d, Cacna1e, Cacna2d2, Cacnb2, Cacnb3, Cd36, Ffar1, Gcg, Gcgr, Glp1r, Gna11, Gna14, Gnai1, Gnai2, Gnaq, Gnas, Gnb1, Gnb2, Gnb3, Gnb4, Gnb5, Gng10, Gng11, Gng12, Gng13, Gng2, Gng3, Gng4, Gng5, Gng7, Gng8, Gngt1, Gngt2, Itpr1, Itpr2, Itpr3, Kcnb1, Kcnc2, Kcng2, Kcnj11, Kcns3, Marcks, Plcb1, Plcb2, Plcb3, Prkaa2, Prkab2, Prkaca, Prkacb, Prkag2, Prkar1a, Prkar1b, Prkar2a, Prkar2b, Prkca, Rap1a, Rapgef3, Rapgef4, Slc2a1, Slc2a2, Taldo1, Tkt